A KEGG organism pathway
Organism: Ruegeria conchae (Prokaryotes > Bacteria > Alphaproteobacteria > Ruegeria)
The steps and any description are KEGG's general ones. This genome's genes are matched to them by orthology.

[Reactions]
  Phosphatidate => CDP-diacylglycerol. CTP + Phosphatidate <=> Diphosphate + CDP-diacylglycerol (R01799, EC 2.7.7.41). Catalysed by phosphatidate cytidylyltransferase: K3740_08085.
  1,2-Diacyl-sn-glycerol => Phosphatidate. ATP + 1,2-Diacyl-sn-glycerol <=> ADP + Phosphatidate (R02240, EC 2.7.1.107). Catalysed by diacylglycerol kinase (ATP): K3740_13190.
  sn-Glycero-3-phosphocholine => sn-Glycerol 3-phosphate + Choline. sn-Glycero-3-phosphocholine + H2O <=> Choline + sn-Glycerol 3-phosphate (R01030, EC 3.1.4.46). Catalysed by glycerophosphoryl diester phosphodiesterase: K3740_01205.
  sn-Glycerol 3-phosphate <=> Glycerone phosphate. sn-Glycerol 3-phosphate + NAD+ <=> Glycerone phosphate + NADH + H+ (R00842, EC 1.1.1.94). Catalysed by glycerol-3-phosphate dehydrogenase (NAD(P)+): K3740_18000.
  1-Acyl-sn-glycerol 3-phosphate => Phosphatidate. Phosphatidate + CoA <=> 1-Acyl-sn-glycerol 3-phosphate + Acyl-CoA (R02241, EC 2.3.1.51). Catalysed by 1-acyl-sn-glycerol-3-phosphate acyltransferase: K3740_01400.
  sn-Glycerol 3-phosphate <=> Glycerone phosphate. sn-Glycerol 3-phosphate + NADP+ <=> Glycerone phosphate + NADPH + H+ (R00844, EC 1.1.1.94). Catalysed by glycerol-3-phosphate dehydrogenase (NAD(P)+): K3740_18000.
  sn-Glycerol 3-phosphate <=> Glycerone phosphate. sn-Glycerol 3-phosphate + FAD <=> Glycerone phosphate + FADH2 (R00848, EC 1.1.5.3). Catalysed by glycerol-3-phosphate dehydrogenase: glpD (K3740_07150).
  sn-Glycerol 3-phosphate => 1-Acyl-sn-glycerol 3-phosphate. Acyl phosphate + sn-Glycerol 3-phosphate <=> 1-Acyl-sn-glycerol 3-phosphate + Orthophosphate (R12241, EC 2.3.1.275). Catalysed by acyl phosphate:glycerol-3-phosphate acyltransferase: plsY (K3740_01115).
  sn-Glycero-3-phosphoethanolamine => Ethanolamine + sn-Glycerol 3-phosphate. sn-Glycero-3-phosphoethanolamine + H2O <=> Ethanolamine + sn-Glycerol 3-phosphate (R01470, EC 3.1.4.46). Catalysed by glycerophosphoryl diester phosphodiesterase: K3740_01205.
  CDP-diacylglycerol => Phosphatidylglycerophosphate. CDP-diacylglycerol + sn-Glycerol 3-phosphate <=> CMP + Phosphatidylglycerophosphate (R01801, EC 2.7.8.5). Catalysed by CDP-diacylglycerol---glycerol-3-phosphate 3-phosphatidyltransferase: pgsA (K3740_00960).
  Phosphatidylglycerophosphate => Phosphatidylglycerol. Phosphatidylglycerophosphate + H2O <=> Phosphatidylglycerol + Orthophosphate (R02029, EC 3.1.3.27). Catalysed by phosphatidylglycerophosphatase A: K3740_09540.
  Phosphatidylglycerol => Cardiolipin. 2 Phosphatidylglycerol <=> Cardiolipin + Glycerol (R07390, EC 2.7.8.-). Catalysed by cardiolipin synthase A/B: cls (K3740_09000).
  Phosphatidylglycerol => Cardiolipin. Phosphatidylglycerol + Phosphatidylethanolamine <=> Cardiolipin + Ethanolamine (R11062, EC 2.7.8.-). Catalysed by cardiolipin synthase C: K3740_17410.
  CDP-diacylglycerol => Phosphatidylcholine. CDP-diacylglycerol + Choline <=> CMP + Phosphatidylcholine (R05794, EC 2.7.8.24). Catalysed by phosphatidylcholine synthase: K3740_14250.

[Other genes on the map]
  K3740_06805: alpha/beta hydrolase [K01048; EC 3.1.1.5]

Name of this pathway: Glycerophospholipid metabolism - Ruegeria conchae
KEGG pathway rcon00564
Class: Metabolism > Lipid metabolism
